Glycerolipid metabolism in Salmo salar (part 1 of 2)

Class: Lipid metabolism. Proteins placed by automatic annotation (unreviewed entries).

Member: diacylglycerol kinase (ATP) (EC 2.7.1.107). Genes: dgkzb (A0A1S3KL50), dgkh (A0A1S3NWZ4), LOC106586831 (A0A1S3PQN2), LOC106588413 (A0A1S3PYQ1), LOC106611706 (A0A1S3STK2), dgkd (A0A1S3SX69)
  a 1,2-diacyl-sn-glycerol + ATP = a 1,2-diacyl-sn-glycero-3-phosphate + ADP + H(+) [RHEA:10272]
  1,2-di-(9Z-octadecenoyl)-sn-glycerol + ATP = 1,2-di-(9Z-octadecenoyl)-sn-glycero-3-phosphate + ADP + H(+) [RHEA:40327]
Member: diacylglycerol kinase (ATP) (EC 2.7.1.107). Genes: LOC106565409 (A0A1S3LAI8), LOC106582334 (A0A1S3NZI9), dgkg (A0A1S3PN17), dgkb (A0A1S3RUW4)
  a 1,2-diacyl-sn-glycerol + ATP = a 1,2-diacyl-sn-glycero-3-phosphate + ADP + H(+) [RHEA:10272]
  1,2-di-(9Z-octadecenoyl)-sn-glycerol + ATP = 1,2-di-(9Z-octadecenoyl)-sn-glycero-3-phosphate + ADP + H(+) [RHEA:40327]
  1-octadecanoyl-2-(5Z,8Z,11Z,14Z-eicosatetraenoyl)-sn-glycerol + ATP = 1-octadecanoyl-2-(5Z,8Z,11Z,14Z-eicosatetraenoyl)-sn-glycero-3-phosphate + ADP + H(+) [RHEA:40323]
  1,2-didecanoyl-sn-glycerol + ATP = 1,2-didecanoyl-sn-glycero-3-phosphate + ADP + H(+) [RHEA:43428]
Member: diacylglycerol kinase (ATP) (EC 2.7.1.107); alkylglycerol kinase (EC 2.7.1.93). Genes: LOC106587110 (A0A1S3PSA6)
  a 1,2-diacyl-sn-glycerol + ATP = a 1,2-diacyl-sn-glycero-3-phosphate + ADP + H(+) [RHEA:10272]
  1,2-di-(9Z-octadecenoyl)-sn-glycerol + ATP = 1,2-di-(9Z-octadecenoyl)-sn-glycero-3-phosphate + ADP + H(+) [RHEA:40327]
  1-octadecanoyl-2-(5Z,8Z,11Z,14Z-eicosatetraenoyl)-sn-glycerol + ATP = 1-octadecanoyl-2-(5Z,8Z,11Z,14Z-eicosatetraenoyl)-sn-glycero-3-phosphate + ADP + H(+) [RHEA:40323]
  1,2-didecanoyl-sn-glycerol + ATP = 1,2-didecanoyl-sn-glycero-3-phosphate + ADP + H(+) [RHEA:43428]
  a 1-O-alkyl-sn-glycerol + ATP = a 1-O-alkyl-sn-glycero-3-phosphate + ADP + H(+) [RHEA:16937]
  1-O-hexadecyl-2-acetyl-sn-glycerol + ATP = 1-O-hexadecyl-2-acetyl-sn-glycero-3-phosphate + ADP + H(+) [RHEA:41676]
  1-O-alkyl-2-acyl-sn-glycerol + ATP = 1-O-alkyl-2-acyl-sn-glycero-3-phosphate + ADP + H(+) [RHEA:44072]
  1-O-hexadecyl-sn-glycerol + ATP = 1-O-hexadecyl-sn-glycero-3-phosphate + ADP + H(+) [RHEA:41672]
  1-O-hexadecyl-2-(5Z,8Z,11Z,14Z-eicosatetraenoyl)-sn-glycerol + ATP = 1-O-hexadecyl-2-(5Z,8Z,11Z,14Z-eicosatetraenoyl)-sn-glycero-3-phosphate + ADP + H(+) [RHEA:40403]
  1-hexadecanoyl-2-(9Z-octadecenoyl)-sn-glycerol + ATP = 1-hexadecanoyl-2-(9Z-octadecenoyl)-sn-glycero-3-phosphate + ADP + H(+) [RHEA:43416]
  1-O-hexadecyl-2-(9Z-octadecenoyl)-sn-glycerol + ATP = 1-O-hexadecyl-2-(9Z-octadecenoyl)-sn-glycero-3-phosphate + ADP + H(+) [RHEA:40407]
  1-eicosanoyl-2-(5Z,8Z,11Z,14Z)-eicosatetraenoyl-sn-glycerol + ATP = 1-eicosanoyl-2-(5Z,8Z,11Z,14Z)-eicosatetraenoyl-sn-glycero-3-phosphate + ADP + H(+) [RHEA:40331]
  1-hexadecanoyl-2-(5Z,8Z,11Z,14Z-eicosatetraenoyl)-sn-glycerol + ATP = 1-hexadecanoyl-2-(5Z,8Z,11Z,14Z-eicosatetraenoyl)-sn-glycero-3-phosphate + ADP + H(+) [RHEA:40335]
  1,2-di-(5Z,8Z,11Z,14Z)-eicosatetraenoyl-sn-glycerol + ATP = 1,2-di-(5Z,8Z,11Z,14Z)-eicosatetraenoyl-sn-glycero-3-phosphate + ADP + H(+) [RHEA:40351]
  1-octadecanoyl-2-(4Z,7Z,10Z,13Z,16Z,19Z-docosahexaenoyl)-sn-glycerol + ATP = 1-octadecanoyl-2-(4Z,7Z,10Z,13Z,16Z,19Z-docosahexaenoyl)-sn-glycero-3-phosphate + ADP + H(+) [RHEA:40359]
  1,2-ditetradecanoyl-sn-glycerol + ATP = 1,2-ditetradecanoyl-sn-glycero-3-phosphate + ADP + H(+) [RHEA:43444]
  1-octadecanoyl-2-(9Z-octadecenoyl)-sn-glycerol + ATP = 1-octadecanoyl-2-(9Z-octadecenoyl)-sn-glycero-3-phosphate + ADP + H(+) [RHEA:43424]
  1-(9Z-octadecenoyl)-2-hexadecanoyl-sn-glycerol + ATP = 1-(9Z)-octadecenoyl-2-hexadecanoyl-sn-glycero-3-phosphate + ADP + H(+) [RHEA:43420]
Member: diacylglycerol kinase (ATP) (EC 2.7.1.107); alkylglycerol kinase (EC 2.7.1.93). Genes: LOC106587110 (A0A1S3PSG6)
  a 1,2-diacyl-sn-glycerol + ATP = a 1,2-diacyl-sn-glycero-3-phosphate + ADP + H(+) [RHEA:10272]
  1,2-di-(9Z-octadecenoyl)-sn-glycerol + ATP = 1,2-di-(9Z-octadecenoyl)-sn-glycero-3-phosphate + ADP + H(+) [RHEA:40327]
  1-octadecanoyl-2-(5Z,8Z,11Z,14Z-eicosatetraenoyl)-sn-glycerol + ATP = 1-octadecanoyl-2-(5Z,8Z,11Z,14Z-eicosatetraenoyl)-sn-glycero-3-phosphate + ADP + H(+) [RHEA:40323]
  1,2-didecanoyl-sn-glycerol + ATP = 1,2-didecanoyl-sn-glycero-3-phosphate + ADP + H(+) [RHEA:43428]
  a 1-O-alkyl-sn-glycerol + ATP = a 1-O-alkyl-sn-glycero-3-phosphate + ADP + H(+) [RHEA:16937]
  1-O-alkyl-2-acyl-sn-glycerol + ATP = 1-O-alkyl-2-acyl-sn-glycero-3-phosphate + ADP + H(+) [RHEA:44072]
  1-O-hexadecyl-sn-glycerol + ATP = 1-O-hexadecyl-sn-glycero-3-phosphate + ADP + H(+) [RHEA:41672]
  1-O-hexadecyl-2-acetyl-sn-glycerol + ATP = 1-O-hexadecyl-2-acetyl-sn-glycero-3-phosphate + ADP + H(+) [RHEA:41676]
  1-O-hexadecyl-2-(5Z,8Z,11Z,14Z-eicosatetraenoyl)-sn-glycerol + ATP = 1-O-hexadecyl-2-(5Z,8Z,11Z,14Z-eicosatetraenoyl)-sn-glycero-3-phosphate + ADP + H(+) [RHEA:40403]
  1-hexadecanoyl-2-(9Z-octadecenoyl)-sn-glycerol + ATP = 1-hexadecanoyl-2-(9Z-octadecenoyl)-sn-glycero-3-phosphate + ADP + H(+) [RHEA:43416]
  1-O-hexadecyl-2-(9Z-octadecenoyl)-sn-glycerol + ATP = 1-O-hexadecyl-2-(9Z-octadecenoyl)-sn-glycero-3-phosphate + ADP + H(+) [RHEA:40407]
  1-hexadecanoyl-2-(5Z,8Z,11Z,14Z-eicosatetraenoyl)-sn-glycerol + ATP = 1-hexadecanoyl-2-(5Z,8Z,11Z,14Z-eicosatetraenoyl)-sn-glycero-3-phosphate + ADP + H(+) [RHEA:40335]
  1,2-di-(5Z,8Z,11Z,14Z)-eicosatetraenoyl-sn-glycerol + ATP = 1,2-di-(5Z,8Z,11Z,14Z)-eicosatetraenoyl-sn-glycero-3-phosphate + ADP + H(+) [RHEA:40351]
  1-eicosanoyl-2-(5Z,8Z,11Z,14Z)-eicosatetraenoyl-sn-glycerol + ATP = 1-eicosanoyl-2-(5Z,8Z,11Z,14Z)-eicosatetraenoyl-sn-glycero-3-phosphate + ADP + H(+) [RHEA:40331]
  1-octadecanoyl-2-(9Z-octadecenoyl)-sn-glycerol + ATP = 1-octadecanoyl-2-(9Z-octadecenoyl)-sn-glycero-3-phosphate + ADP + H(+) [RHEA:43424]
  1-(9Z-octadecenoyl)-2-hexadecanoyl-sn-glycerol + ATP = 1-(9Z)-octadecenoyl-2-hexadecanoyl-sn-glycero-3-phosphate + ADP + H(+) [RHEA:43420]
  1,2-ditetradecanoyl-sn-glycerol + ATP = 1,2-ditetradecanoyl-sn-glycero-3-phosphate + ADP + H(+) [RHEA:43444]
  1-octadecanoyl-2-(4Z,7Z,10Z,13Z,16Z,19Z-docosahexaenoyl)-sn-glycerol + ATP = 1-octadecanoyl-2-(4Z,7Z,10Z,13Z,16Z,19Z-docosahexaenoyl)-sn-glycero-3-phosphate + ADP + H(+) [RHEA:40359]
Member: diacylglycerol kinase (ATP) (EC 2.7.1.107); alkylglycerol kinase (EC 2.7.1.93). Genes: LOC106572530 (A0A1S3MGB4)
  a 1,2-diacyl-sn-glycerol + ATP = a 1,2-diacyl-sn-glycero-3-phosphate + ADP + H(+) [RHEA:10272]
  1,2-di-(9Z-octadecenoyl)-sn-glycerol + ATP = 1,2-di-(9Z-octadecenoyl)-sn-glycero-3-phosphate + ADP + H(+) [RHEA:40327]
  1-octadecanoyl-2-(5Z,8Z,11Z,14Z-eicosatetraenoyl)-sn-glycerol + ATP = 1-octadecanoyl-2-(5Z,8Z,11Z,14Z-eicosatetraenoyl)-sn-glycero-3-phosphate + ADP + H(+) [RHEA:40323]
  1,2-didecanoyl-sn-glycerol + ATP = 1,2-didecanoyl-sn-glycero-3-phosphate + ADP + H(+) [RHEA:43428]
  a 1-O-alkyl-sn-glycerol + ATP = a 1-O-alkyl-sn-glycero-3-phosphate + ADP + H(+) [RHEA:16937]
  1-O-alkyl-2-acyl-sn-glycerol + ATP = 1-O-alkyl-2-acyl-sn-glycero-3-phosphate + ADP + H(+) [RHEA:44072]
  1-O-hexadecyl-2-acetyl-sn-glycerol + ATP = 1-O-hexadecyl-2-acetyl-sn-glycero-3-phosphate + ADP + H(+) [RHEA:41676]
  1-O-hexadecyl-sn-glycerol + ATP = 1-O-hexadecyl-sn-glycero-3-phosphate + ADP + H(+) [RHEA:41672]
  1-O-hexadecyl-2-(5Z,8Z,11Z,14Z-eicosatetraenoyl)-sn-glycerol + ATP = 1-O-hexadecyl-2-(5Z,8Z,11Z,14Z-eicosatetraenoyl)-sn-glycero-3-phosphate + ADP + H(+) [RHEA:40403]
  1-hexadecanoyl-2-(9Z-octadecenoyl)-sn-glycerol + ATP = 1-hexadecanoyl-2-(9Z-octadecenoyl)-sn-glycero-3-phosphate + ADP + H(+) [RHEA:43416]
  1-O-hexadecyl-2-(9Z-octadecenoyl)-sn-glycerol + ATP = 1-O-hexadecyl-2-(9Z-octadecenoyl)-sn-glycero-3-phosphate + ADP + H(+) [RHEA:40407]
  1,2-dihexadecanoyl-sn-glycerol + ATP = 1,2-dihexadecanoyl-sn-glycero-3-phosphate + ADP + H(+) [RHEA:63324]
  2-(9Z-octadecenoyl)-glycerol + ATP = 2-(9Z-octadecenoyl)-sn-glycero-3-phosphate + ADP + H(+) [RHEA:63328]
Member: diacylglycerol kinase (ATP) (EC 2.7.1.107); alkylglycerol kinase (EC 2.7.1.93). Genes: LOC106587110 (A0A1S3PSB7)
  a 1,2-diacyl-sn-glycerol + ATP = a 1,2-diacyl-sn-glycero-3-phosphate + ADP + H(+) [RHEA:10272]
  1,2-di-(9Z-octadecenoyl)-sn-glycerol + ATP = 1,2-di-(9Z-octadecenoyl)-sn-glycero-3-phosphate + ADP + H(+) [RHEA:40327]
  1-octadecanoyl-2-(5Z,8Z,11Z,14Z-eicosatetraenoyl)-sn-glycerol + ATP = 1-octadecanoyl-2-(5Z,8Z,11Z,14Z-eicosatetraenoyl)-sn-glycero-3-phosphate + ADP + H(+) [RHEA:40323]
  1,2-didecanoyl-sn-glycerol + ATP = 1,2-didecanoyl-sn-glycero-3-phosphate + ADP + H(+) [RHEA:43428]
  1-O-hexadecyl-2-acetyl-sn-glycerol + ATP = 1-O-hexadecyl-2-acetyl-sn-glycero-3-phosphate + ADP + H(+) [RHEA:41676]
  1-O-hexadecyl-sn-glycerol + ATP = 1-O-hexadecyl-sn-glycero-3-phosphate + ADP + H(+) [RHEA:41672]
  a 1-O-alkyl-sn-glycerol + ATP = a 1-O-alkyl-sn-glycero-3-phosphate + ADP + H(+) [RHEA:16937]
  1-O-alkyl-2-acyl-sn-glycerol + ATP = 1-O-alkyl-2-acyl-sn-glycero-3-phosphate + ADP + H(+) [RHEA:44072]
  1-O-hexadecyl-2-(9Z-octadecenoyl)-sn-glycerol + ATP = 1-O-hexadecyl-2-(9Z-octadecenoyl)-sn-glycero-3-phosphate + ADP + H(+) [RHEA:40407]
  1-O-hexadecyl-2-(5Z,8Z,11Z,14Z-eicosatetraenoyl)-sn-glycerol + ATP = 1-O-hexadecyl-2-(5Z,8Z,11Z,14Z-eicosatetraenoyl)-sn-glycero-3-phosphate + ADP + H(+) [RHEA:40403]
  1-hexadecanoyl-2-(9Z-octadecenoyl)-sn-glycerol + ATP = 1-hexadecanoyl-2-(9Z-octadecenoyl)-sn-glycero-3-phosphate + ADP + H(+) [RHEA:43416]
  1-eicosanoyl-2-(5Z,8Z,11Z,14Z)-eicosatetraenoyl-sn-glycerol + ATP = 1-eicosanoyl-2-(5Z,8Z,11Z,14Z)-eicosatetraenoyl-sn-glycero-3-phosphate + ADP + H(+) [RHEA:40331]
  1,2-di-(5Z,8Z,11Z,14Z)-eicosatetraenoyl-sn-glycerol + ATP = 1,2-di-(5Z,8Z,11Z,14Z)-eicosatetraenoyl-sn-glycero-3-phosphate + ADP + H(+) [RHEA:40351]
  1-hexadecanoyl-2-(5Z,8Z,11Z,14Z-eicosatetraenoyl)-sn-glycerol + ATP = 1-hexadecanoyl-2-(5Z,8Z,11Z,14Z-eicosatetraenoyl)-sn-glycero-3-phosphate + ADP + H(+) [RHEA:40335]
  1-octadecanoyl-2-(9Z-octadecenoyl)-sn-glycerol + ATP = 1-octadecanoyl-2-(9Z-octadecenoyl)-sn-glycero-3-phosphate + ADP + H(+) [RHEA:43424]
  1-(9Z-octadecenoyl)-2-hexadecanoyl-sn-glycerol + ATP = 1-(9Z)-octadecenoyl-2-hexadecanoyl-sn-glycero-3-phosphate + ADP + H(+) [RHEA:43420]
  1-octadecanoyl-2-(4Z,7Z,10Z,13Z,16Z,19Z-docosahexaenoyl)-sn-glycerol + ATP = 1-octadecanoyl-2-(4Z,7Z,10Z,13Z,16Z,19Z-docosahexaenoyl)-sn-glycero-3-phosphate + ADP + H(+) [RHEA:40359]
  1,2-ditetradecanoyl-sn-glycerol + ATP = 1,2-ditetradecanoyl-sn-glycero-3-phosphate + ADP + H(+) [RHEA:43444]
Member: diacylglycerol kinase (ATP) (EC 2.7.1.107); alkylglycerol kinase (EC 2.7.1.93). Genes: LOC106567181 (A0A1S3LLD5)
  a 1,2-diacyl-sn-glycerol + ATP = a 1,2-diacyl-sn-glycero-3-phosphate + ADP + H(+) [RHEA:10272]
  1,2-di-(9Z-octadecenoyl)-sn-glycerol + ATP = 1,2-di-(9Z-octadecenoyl)-sn-glycero-3-phosphate + ADP + H(+) [RHEA:40327]
  1-octadecanoyl-2-(5Z,8Z,11Z,14Z-eicosatetraenoyl)-sn-glycerol + ATP = 1-octadecanoyl-2-(5Z,8Z,11Z,14Z-eicosatetraenoyl)-sn-glycero-3-phosphate + ADP + H(+) [RHEA:40323]
  1,2-didecanoyl-sn-glycerol + ATP = 1,2-didecanoyl-sn-glycero-3-phosphate + ADP + H(+) [RHEA:43428]
  1-O-hexadecyl-2-acetyl-sn-glycerol + ATP = 1-O-hexadecyl-2-acetyl-sn-glycero-3-phosphate + ADP + H(+) [RHEA:41676]
  1-O-hexadecyl-sn-glycerol + ATP = 1-O-hexadecyl-sn-glycero-3-phosphate + ADP + H(+) [RHEA:41672]
  1-O-alkyl-2-acyl-sn-glycerol + ATP = 1-O-alkyl-2-acyl-sn-glycero-3-phosphate + ADP + H(+) [RHEA:44072]
  a 1-O-alkyl-sn-glycerol + ATP = a 1-O-alkyl-sn-glycero-3-phosphate + ADP + H(+) [RHEA:16937]
  1-O-hexadecyl-2-(9Z-octadecenoyl)-sn-glycerol + ATP = 1-O-hexadecyl-2-(9Z-octadecenoyl)-sn-glycero-3-phosphate + ADP + H(+) [RHEA:40407]
  1-O-hexadecyl-2-(5Z,8Z,11Z,14Z-eicosatetraenoyl)-sn-glycerol + ATP = 1-O-hexadecyl-2-(5Z,8Z,11Z,14Z-eicosatetraenoyl)-sn-glycero-3-phosphate + ADP + H(+) [RHEA:40403]
  1-hexadecanoyl-2-(9Z-octadecenoyl)-sn-glycerol + ATP = 1-hexadecanoyl-2-(9Z-octadecenoyl)-sn-glycero-3-phosphate + ADP + H(+) [RHEA:43416]
  2-(9Z-octadecenoyl)-glycerol + ATP = 2-(9Z-octadecenoyl)-sn-glycero-3-phosphate + ADP + H(+) [RHEA:63328]
  1,2-dihexadecanoyl-sn-glycerol + ATP = 1,2-dihexadecanoyl-sn-glycero-3-phosphate + ADP + H(+) [RHEA:63324]
Member: diacylglycerol kinase (ATP) (EC 2.7.1.107); alkylglycerol kinase (EC 2.7.1.93). Genes: LOC106587110 (A0A1S3PTN8)
  a 1,2-diacyl-sn-glycerol + ATP = a 1,2-diacyl-sn-glycero-3-phosphate + ADP + H(+) [RHEA:10272]
  1,2-di-(9Z-octadecenoyl)-sn-glycerol + ATP = 1,2-di-(9Z-octadecenoyl)-sn-glycero-3-phosphate + ADP + H(+) [RHEA:40327]
  1-octadecanoyl-2-(5Z,8Z,11Z,14Z-eicosatetraenoyl)-sn-glycerol + ATP = 1-octadecanoyl-2-(5Z,8Z,11Z,14Z-eicosatetraenoyl)-sn-glycero-3-phosphate + ADP + H(+) [RHEA:40323]
  1,2-didecanoyl-sn-glycerol + ATP = 1,2-didecanoyl-sn-glycero-3-phosphate + ADP + H(+) [RHEA:43428]
  1-O-alkyl-2-acyl-sn-glycerol + ATP = 1-O-alkyl-2-acyl-sn-glycero-3-phosphate + ADP + H(+) [RHEA:44072]
  a 1-O-alkyl-sn-glycerol + ATP = a 1-O-alkyl-sn-glycero-3-phosphate + ADP + H(+) [RHEA:16937]
  1-O-hexadecyl-sn-glycerol + ATP = 1-O-hexadecyl-sn-glycero-3-phosphate + ADP + H(+) [RHEA:41672]
  1-O-hexadecyl-2-acetyl-sn-glycerol + ATP = 1-O-hexadecyl-2-acetyl-sn-glycero-3-phosphate + ADP + H(+) [RHEA:41676]
  1-O-hexadecyl-2-(5Z,8Z,11Z,14Z-eicosatetraenoyl)-sn-glycerol + ATP = 1-O-hexadecyl-2-(5Z,8Z,11Z,14Z-eicosatetraenoyl)-sn-glycero-3-phosphate + ADP + H(+) [RHEA:40403]
  1-hexadecanoyl-2-(9Z-octadecenoyl)-sn-glycerol + ATP = 1-hexadecanoyl-2-(9Z-octadecenoyl)-sn-glycero-3-phosphate + ADP + H(+) [RHEA:43416]
  1-O-hexadecyl-2-(9Z-octadecenoyl)-sn-glycerol + ATP = 1-O-hexadecyl-2-(9Z-octadecenoyl)-sn-glycero-3-phosphate + ADP + H(+) [RHEA:40407]
  1-hexadecanoyl-2-(5Z,8Z,11Z,14Z-eicosatetraenoyl)-sn-glycerol + ATP = 1-hexadecanoyl-2-(5Z,8Z,11Z,14Z-eicosatetraenoyl)-sn-glycero-3-phosphate + ADP + H(+) [RHEA:40335]
  1-eicosanoyl-2-(5Z,8Z,11Z,14Z)-eicosatetraenoyl-sn-glycerol + ATP = 1-eicosanoyl-2-(5Z,8Z,11Z,14Z)-eicosatetraenoyl-sn-glycero-3-phosphate + ADP + H(+) [RHEA:40331]
  1,2-di-(5Z,8Z,11Z,14Z)-eicosatetraenoyl-sn-glycerol + ATP = 1,2-di-(5Z,8Z,11Z,14Z)-eicosatetraenoyl-sn-glycero-3-phosphate + ADP + H(+) [RHEA:40351]
  1-octadecanoyl-2-(9Z-octadecenoyl)-sn-glycerol + ATP = 1-octadecanoyl-2-(9Z-octadecenoyl)-sn-glycero-3-phosphate + ADP + H(+) [RHEA:43424]
  1-octadecanoyl-2-(4Z,7Z,10Z,13Z,16Z,19Z-docosahexaenoyl)-sn-glycerol + ATP = 1-octadecanoyl-2-(4Z,7Z,10Z,13Z,16Z,19Z-docosahexaenoyl)-sn-glycero-3-phosphate + ADP + H(+) [RHEA:40359]
  1-(9Z-octadecenoyl)-2-hexadecanoyl-sn-glycerol + ATP = 1-(9Z)-octadecenoyl-2-hexadecanoyl-sn-glycero-3-phosphate + ADP + H(+) [RHEA:43420]
  1,2-ditetradecanoyl-sn-glycerol + ATP = 1,2-ditetradecanoyl-sn-glycero-3-phosphate + ADP + H(+) [RHEA:43444]
Member: diacylglycerol kinase (ATP) (EC 2.7.1.107); alkylglycerol kinase (EC 2.7.1.93). Genes: LOC106587110 (A0A1S3PSC4)
  a 1,2-diacyl-sn-glycerol + ATP = a 1,2-diacyl-sn-glycero-3-phosphate + ADP + H(+) [RHEA:10272]
  1,2-di-(9Z-octadecenoyl)-sn-glycerol + ATP = 1,2-di-(9Z-octadecenoyl)-sn-glycero-3-phosphate + ADP + H(+) [RHEA:40327]
  1-octadecanoyl-2-(5Z,8Z,11Z,14Z-eicosatetraenoyl)-sn-glycerol + ATP = 1-octadecanoyl-2-(5Z,8Z,11Z,14Z-eicosatetraenoyl)-sn-glycero-3-phosphate + ADP + H(+) [RHEA:40323]
  1,2-didecanoyl-sn-glycerol + ATP = 1,2-didecanoyl-sn-glycero-3-phosphate + ADP + H(+) [RHEA:43428]
  1-O-alkyl-2-acyl-sn-glycerol + ATP = 1-O-alkyl-2-acyl-sn-glycero-3-phosphate + ADP + H(+) [RHEA:44072]
  a 1-O-alkyl-sn-glycerol + ATP = a 1-O-alkyl-sn-glycero-3-phosphate + ADP + H(+) [RHEA:16937]
  1-O-hexadecyl-2-acetyl-sn-glycerol + ATP = 1-O-hexadecyl-2-acetyl-sn-glycero-3-phosphate + ADP + H(+) [RHEA:41676]
  1-O-hexadecyl-sn-glycerol + ATP = 1-O-hexadecyl-sn-glycero-3-phosphate + ADP + H(+) [RHEA:41672]
  1-O-hexadecyl-2-(5Z,8Z,11Z,14Z-eicosatetraenoyl)-sn-glycerol + ATP = 1-O-hexadecyl-2-(5Z,8Z,11Z,14Z-eicosatetraenoyl)-sn-glycero-3-phosphate + ADP + H(+) [RHEA:40403]
  1-hexadecanoyl-2-(9Z-octadecenoyl)-sn-glycerol + ATP = 1-hexadecanoyl-2-(9Z-octadecenoyl)-sn-glycero-3-phosphate + ADP + H(+) [RHEA:43416]
  1-O-hexadecyl-2-(9Z-octadecenoyl)-sn-glycerol + ATP = 1-O-hexadecyl-2-(9Z-octadecenoyl)-sn-glycero-3-phosphate + ADP + H(+) [RHEA:40407]
  1-hexadecanoyl-2-(5Z,8Z,11Z,14Z-eicosatetraenoyl)-sn-glycerol + ATP = 1-hexadecanoyl-2-(5Z,8Z,11Z,14Z-eicosatetraenoyl)-sn-glycero-3-phosphate + ADP + H(+) [RHEA:40335]
  1-eicosanoyl-2-(5Z,8Z,11Z,14Z)-eicosatetraenoyl-sn-glycerol + ATP = 1-eicosanoyl-2-(5Z,8Z,11Z,14Z)-eicosatetraenoyl-sn-glycero-3-phosphate + ADP + H(+) [RHEA:40331]
  1,2-di-(5Z,8Z,11Z,14Z)-eicosatetraenoyl-sn-glycerol + ATP = 1,2-di-(5Z,8Z,11Z,14Z)-eicosatetraenoyl-sn-glycero-3-phosphate + ADP + H(+) [RHEA:40351]
  1-octadecanoyl-2-(9Z-octadecenoyl)-sn-glycerol + ATP = 1-octadecanoyl-2-(9Z-octadecenoyl)-sn-glycero-3-phosphate + ADP + H(+) [RHEA:43424]
  1-octadecanoyl-2-(4Z,7Z,10Z,13Z,16Z,19Z-docosahexaenoyl)-sn-glycerol + ATP = 1-octadecanoyl-2-(4Z,7Z,10Z,13Z,16Z,19Z-docosahexaenoyl)-sn-glycero-3-phosphate + ADP + H(+) [RHEA:40359]
  1,2-ditetradecanoyl-sn-glycerol + ATP = 1,2-ditetradecanoyl-sn-glycero-3-phosphate + ADP + H(+) [RHEA:43444]
  1-(9Z-octadecenoyl)-2-hexadecanoyl-sn-glycerol + ATP = 1-(9Z)-octadecenoyl-2-hexadecanoyl-sn-glycero-3-phosphate + ADP + H(+) [RHEA:43420]
Member: diacylglycerol kinase (ATP) (EC 2.7.1.107); alkylglycerol kinase (EC 2.7.1.93). Genes: LOC106587110 (A0A1S3PSC6)
  a 1,2-diacyl-sn-glycerol + ATP = a 1,2-diacyl-sn-glycero-3-phosphate + ADP + H(+) [RHEA:10272]
  1,2-di-(9Z-octadecenoyl)-sn-glycerol + ATP = 1,2-di-(9Z-octadecenoyl)-sn-glycero-3-phosphate + ADP + H(+) [RHEA:40327]
  1-octadecanoyl-2-(5Z,8Z,11Z,14Z-eicosatetraenoyl)-sn-glycerol + ATP = 1-octadecanoyl-2-(5Z,8Z,11Z,14Z-eicosatetraenoyl)-sn-glycero-3-phosphate + ADP + H(+) [RHEA:40323]
  1,2-didecanoyl-sn-glycerol + ATP = 1,2-didecanoyl-sn-glycero-3-phosphate + ADP + H(+) [RHEA:43428]
  1-O-alkyl-2-acyl-sn-glycerol + ATP = 1-O-alkyl-2-acyl-sn-glycero-3-phosphate + ADP + H(+) [RHEA:44072]
  1-O-hexadecyl-2-acetyl-sn-glycerol + ATP = 1-O-hexadecyl-2-acetyl-sn-glycero-3-phosphate + ADP + H(+) [RHEA:41676]
  a 1-O-alkyl-sn-glycerol + ATP = a 1-O-alkyl-sn-glycero-3-phosphate + ADP + H(+) [RHEA:16937]
  1-O-hexadecyl-sn-glycerol + ATP = 1-O-hexadecyl-sn-glycero-3-phosphate + ADP + H(+) [RHEA:41672]
  1-O-hexadecyl-2-(5Z,8Z,11Z,14Z-eicosatetraenoyl)-sn-glycerol + ATP = 1-O-hexadecyl-2-(5Z,8Z,11Z,14Z-eicosatetraenoyl)-sn-glycero-3-phosphate + ADP + H(+) [RHEA:40403]
  1-hexadecanoyl-2-(9Z-octadecenoyl)-sn-glycerol + ATP = 1-hexadecanoyl-2-(9Z-octadecenoyl)-sn-glycero-3-phosphate + ADP + H(+) [RHEA:43416]
  1-O-hexadecyl-2-(9Z-octadecenoyl)-sn-glycerol + ATP = 1-O-hexadecyl-2-(9Z-octadecenoyl)-sn-glycero-3-phosphate + ADP + H(+) [RHEA:40407]
  1-hexadecanoyl-2-(5Z,8Z,11Z,14Z-eicosatetraenoyl)-sn-glycerol + ATP = 1-hexadecanoyl-2-(5Z,8Z,11Z,14Z-eicosatetraenoyl)-sn-glycero-3-phosphate + ADP + H(+) [RHEA:40335]
  1-eicosanoyl-2-(5Z,8Z,11Z,14Z)-eicosatetraenoyl-sn-glycerol + ATP = 1-eicosanoyl-2-(5Z,8Z,11Z,14Z)-eicosatetraenoyl-sn-glycero-3-phosphate + ADP + H(+) [RHEA:40331]
  1,2-di-(5Z,8Z,11Z,14Z)-eicosatetraenoyl-sn-glycerol + ATP = 1,2-di-(5Z,8Z,11Z,14Z)-eicosatetraenoyl-sn-glycero-3-phosphate + ADP + H(+) [RHEA:40351]
  1-octadecanoyl-2-(9Z-octadecenoyl)-sn-glycerol + ATP = 1-octadecanoyl-2-(9Z-octadecenoyl)-sn-glycero-3-phosphate + ADP + H(+) [RHEA:43424]
  1-octadecanoyl-2-(4Z,7Z,10Z,13Z,16Z,19Z-docosahexaenoyl)-sn-glycerol + ATP = 1-octadecanoyl-2-(4Z,7Z,10Z,13Z,16Z,19Z-docosahexaenoyl)-sn-glycero-3-phosphate + ADP + H(+) [RHEA:40359]
  1-(9Z-octadecenoyl)-2-hexadecanoyl-sn-glycerol + ATP = 1-(9Z)-octadecenoyl-2-hexadecanoyl-sn-glycero-3-phosphate + ADP + H(+) [RHEA:43420]
  1,2-ditetradecanoyl-sn-glycerol + ATP = 1,2-ditetradecanoyl-sn-glycero-3-phosphate + ADP + H(+) [RHEA:43444]
Member: diacylglycerol kinase (ATP) (EC 2.7.1.107). Genes: LOC106564895 (A0A1S3L7S0)
  a 1,2-diacyl-sn-glycerol + ATP = a 1,2-diacyl-sn-glycero-3-phosphate + ADP + H(+) [RHEA:10272]
  1,2-di-(9Z-octadecenoyl)-sn-glycerol + ATP = 1,2-di-(9Z-octadecenoyl)-sn-glycero-3-phosphate + ADP + H(+) [RHEA:40327]
  1-octadecanoyl-2-(9Z,12Z)-octadecadienoyl-sn-glycerol + ATP = 1-octadecanoyl-2-(9Z,12Z-octadecadienoyl)-sn-glycero-3-phosphate + ADP + H(+) [RHEA:40339]
  1-eicosanoyl-2-(5Z,8Z,11Z,14Z)-eicosatetraenoyl-sn-glycerol + ATP = 1-eicosanoyl-2-(5Z,8Z,11Z,14Z)-eicosatetraenoyl-sn-glycero-3-phosphate + ADP + H(+) [RHEA:40331]
  1,2-di-(5Z,8Z,11Z,14Z)-eicosatetraenoyl-sn-glycerol + ATP = 1,2-di-(5Z,8Z,11Z,14Z)-eicosatetraenoyl-sn-glycero-3-phosphate + ADP + H(+) [RHEA:40351]
  1-hexadecanoyl-2-(5Z,8Z,11Z,14Z-eicosatetraenoyl)-sn-glycerol + ATP = 1-hexadecanoyl-2-(5Z,8Z,11Z,14Z-eicosatetraenoyl)-sn-glycero-3-phosphate + ADP + H(+) [RHEA:40335]
  1,2-di-(9Z,12Z-octadecadienoyl)-sn-glycerol + ATP = 1,2-di-(9Z,12Z-octadecadienoyl)-sn-glycero-3-phosphate + ADP + H(+) [RHEA:40355]
Member: retinol O-fatty-acyltransferase (EC 2.3.1.76); diacylglycerol O-acyltransferase (EC 2.3.1.20). Genes: LOC106588986 (A0A1S3Q275)
  1,2-di-(9Z-octadecenoyl)-glycerol + (9Z)-octadecenoate + H(+) = 1,2,3-tri-(9Z-octadecenoyl)-glycerol + H2O [RHEA:38379]
  1-octadecanoyl-2-(5Z,8Z,11Z,14Z-eicosatetraenoyl)-sn-glycerol + (9Z)-octadecenoyl-CoA = 1-octadecanoyl-2-(5Z,8Z,11Z,14Z)-eicosatetraenoyl-3-(9Z)-octadecenoyl-sn-glycerol + CoA [RHEA:38307]
  1-O-(9Z-octadecyl)-3-(9Z-octadecenoyl)-glycerol + (9Z)-octadecenoyl-CoA = 1-O-(9Z-octadecenyl)-2,3-di-(9Z-octadecenoyl)glycerol + CoA [RHEA:55344]
  hexadecane-1,2-diol + 2 hexadecanoyl-CoA = 1,2-O,O-dihexadecanoyl-1,2-hexadecanediol + 2 CoA [RHEA:38211]
  13-cis-retinol + hexadecanoyl-CoA = 13-cis-retinyl hexadecanoate + CoA [RHEA:55296]
  1,2-di-(9Z-octadecenoyl)-sn-glycerol + (9Z)-octadecenoyl-CoA = 1,2,3-tri-(9Z-octadecenoyl)-glycerol + CoA [RHEA:38219]
  1,3-di-(9Z-octadecenoyl)-glycerol + (9Z)-octadecenoyl-CoA = 1,2,3-tri-(9Z-octadecenoyl)-glycerol + CoA [RHEA:38435]
  2-(9Z-octadecenoyl)-glycerol + hexadecanoyl-CoA = 1-hexadecanoyl-2-(9Z-octadecenoyl)-sn-glycerol + CoA [RHEA:38071]
  all-trans-retinol + an acyl-CoA = an all-trans-retinyl ester + CoA [RHEA:11488]
  hexadecane-1,2-diol + hexadecanoyl-CoA = 2-hydroxyhexadecyl hexadecanoate + CoA [RHEA:38171]
  1,2-di-(9Z-octadecenoyl)-sn-glycerol + hexadecanoyl-CoA = 1,2-di-(9Z)-octadecenoyl-3-hexadecanoyl-sn-glycerol + CoA [RHEA:38163]
  all-trans-retinol + hexadecanoyl-CoA = all-trans-retinyl hexadecanoate + CoA [RHEA:38175]
  2,3-di-(9Z)-octadecenoyl-sn-glycerol + (9Z)-octadecenoyl-CoA = 1,2,3-tri-(9Z-octadecenoyl)-glycerol + CoA [RHEA:38439]
  an acyl-CoA + a 1,2-diacyl-sn-glycerol = a triacyl-sn-glycerol + CoA [RHEA:10868]
  hexadecan-1-ol + hexadecanoyl-CoA = hexadecyl hexadecanoate + CoA [RHEA:38167]
  1-O-(9Z-octadecenyl)-glycerol + (9Z)-octadecenoyl-CoA = 1-O-(9Z-octadecyl)-3-(9Z-octadecenoyl)-glycerol + CoA [RHEA:55340]
  2-(9Z-octadecenoyl)-glycerol + (9Z)-octadecenoyl-CoA = 1,2-di-(9Z-octadecenoyl)-sn-glycerol + CoA [RHEA:37911]
  1-(9Z-octadecenoyl)-glycerol + (9Z)-octadecenoyl-CoA = 1,2-di-(9Z-octadecenoyl)-glycerol + CoA [RHEA:37915]
